DTDP-L-rhamnose biosynthesis in Amycolatopsis dendrobii

Class: Carbohydrate biosynthesis. Proteins placed by automatic annotation (unreviewed entries).

Member: dTDP-4-dehydrorhamnose 3,5-epimerase (EC 5.1.3.13). Genes: rfbC (H4281_08475, A0A7W3VTZ4)
  dTDP-4-dehydro-6-deoxy-alpha-D-glucose = dTDP-4-dehydro-beta-L-rhamnose [RHEA:16969]
Other members. Genes: rfbD (H4281_30930, A0A7W3W2E3)
